Phenylalanine, tyrosine and tryptophan biosynthesis in Tepidimonas charontis
Subsystem of Tepidimonas_charontis (FreilichLab/Supplementary_methanogenesis), a genome-scale metabolic model of Tepidimonas charontis. It holds 19 reactions and 17 genes.
The model file names no subsystems; reactions are grouped by the subsystem or pathway that their identifiers have in BiGG, VMH, KEGG or MetaCyc, so a group may be only a fragment of its pathway.

1. L arogenate 2 oxoglutarate aminotransferase (rxn01270_c0), EC 2.6.1.57, 2.6.1.78
   Oxaloacetate + Pretyrosine ⇌ L-Aspartate + Prephenate  (cytosol_0)
   Genes: fig_6666666_941700_peg_441

2. prephenate hydro lyase decarboxylating phenylpyruvate forming (rxn01000_c0), EC 4.2.1.51, 4.2.1.91
   H+ + Prephenate → CO2 + H2O + Phenylpyruvate  (cytosol_0)
   Genes: fig_6666666_941700_peg_981

3. Prephenate:NADP+ oxidoreductase(decarboxylating) (rxn01269_c0), EC 1.3.1.13
   Prephenate + NADP → CO2 + p-hydroxyphenylpyruvate + NADPH  (cytosol_0)
   Genes: fig_6666666_941700_peg_982

4. Prephenate:NAD+ oxidoreductase(decarboxylating) (rxn01268_c0), EC 1.3.1.12
   Prephenate + NAD → CO2 + p-hydroxyphenylpyruvate + NADH  (cytosol_0)
   Genes: fig_6666666_941700_peg_982

5. Phosphoenolpyruvate D erythrose 4 phosphate C 1 carboxyvinyltransferase phosphate hydrolysing 2 carboxy 2 oxoethyl forming (rxn01332_c0), EC 2.5.1.54, 4.1.2.15
   D-Erythrose4-phosphate + Phosphoenolpyruvate + H2O → H+ + Phosphate + DAHP  (cytosol_0)
   Genes: fig_6666666_941700_peg_503

6. 2 Dehydro 3 deoxy D arabino heptonate 7 phosphate phosphate lyase cyclyzing (rxn02212_c0), EC 4.2.3.4
   DAHP → H+ + Phosphate + 5-Dehydroquinate  (cytosol_0)
   Genes: fig_6666666_941700_peg_340

7. 3-Dehydroquinate hydro-lyase (rxn02213_c0), EC 4.2.1.10
   5-Dehydroquinate → H2O + 3-Dehydroshikimate  (cytosol_0)
   Genes: fig_6666666_941700_peg_2511

8. Shikimate NADP plus 3 oxidoreductase (rxn01740_c0), EC 1.1.1.25, 1.1.1.282
   Shikimate + NADP ⇌ H+ + NADPH + 3-Dehydroshikimate  (cytosol_0)
   Genes: fig_6666666_941700_peg_213

9. ATP:shikimate 3-phosphotransferase (rxn01739_c0), EC 2.7.1.71
   Shikimate + ATP ⇌ 3-phosphoshikimate + ADP  (cytosol_0)
   Genes: fig_6666666_941700_peg_339

10. Phosphoenolpyruvate 3 phosphoshikimate 5 O 1 carboxyvinyl transferase (rxn02476_c0), EC 2.5.1.19
   Phosphoenolpyruvate + 3-phosphoshikimate → H+ + Phosphate + 5-O--1-Carboxyvinyl-3-phosphoshikimate  (cytosol_0)

11. 5 O 1 Carboxyvinyl 3 phosphoshikimate phosphate lyase chorismate forming (rxn01255_c0), EC 4.2.3.5
   5-O--1-Carboxyvinyl-3-phosphoshikimate → H+ + Phosphate + Chorismate  (cytosol_0)
   Genes: fig_6666666_941700_peg_2325

12. Chorismate pyruvate-lyase (amino-accepting) (rxn00727_c0), EC 4.1.3.27
   L-Glutamine + Chorismate → H+ + Anthranilate + L-Glutamate + Pyruvate  (cytosol_0)
   Genes: fig_6666666_941700_peg_2199 and fig_6666666_941700_peg_2197

13. N 5 Phospho D ribosylanthranilate pyrophosphate phosphoribosyl transferase (rxn00791_c0), EC 2.4.2.18
   PRPP + Anthranilate → PPi + N-5-phosphoribosyl-anthranilate  (cytosol_0)
   Genes: fig_6666666_941700_peg_2196

14. N-(5-Phospho-beta-D-ribosyl)anthranilate ketol-isomerase (rxn02508_c0), EC 5.3.1.24
   N-5-phosphoribosyl-anthranilate ⇌ 1-(2-carboxyphenylamino)-1-deoxyribulose 5-phosphate  (cytosol_0)
   Genes: fig_6666666_941700_peg_418

15. 1 2 Carboxyphenylamino 1 deoxy D ribulose 5 phosphate carboxy lyasecyclizing (rxn02507_c0), EC 4.1.1.48
   H+ + 1-(2-carboxyphenylamino)-1-deoxyribulose 5-phosphate → CO2 + Indoleglycerol phosphate + H2O  (cytosol_0)
   Genes: fig_6666666_941700_peg_2195

16. 1S 2R 1 C indol 3 ylglycerol 3 phosphate D glyceraldehyde 3 phosphate lyase (rxn01682_c0), EC 4.1.2.8, 4.2.1.20
   Indoleglycerol phosphate ⇌ Glyceraldehyde3-phosphate + indol  (cytosol_0)
   Genes: fig_6666666_941700_peg_624 or fig_6666666_941700_peg_417 or fig_6666666_941700_peg_416

17. L serine hydro lyase adding indole L tryptophan forming (rxn00474_c0), EC 4.2.1.122, 4.2.1.20
   indol + L-Serine → H2O + L-Tryptophan  (cytosol_0)
   Genes: fig_6666666_941700_peg_624 or fig_6666666_941700_peg_417 or fig_6666666_941700_peg_416

18. chorismate pyruvate lyase amino accepting anthranilate forming (rxn00726_c0), EC 4.1.3.27
   Chorismate + NH3 → H+ + H2O + Anthranilate + Pyruvate  (cytosol_0)
   Genes: fig_6666666_941700_peg_2199 and fig_6666666_941700_peg_2197

19. Chorismate pyruvatemutase (rxn01256_c0), EC 5.4.99.5
   Chorismate → Prephenate  (cytosol_0)